Lipoprotein biosynthesis (diacylglyceryl transfer) in Paenilisteria riparia FSL S10-1204

Class: Protein modification. Proteins placed by automatic annotation (unreviewed entries).

Member: phosphatidylglycerol--prolipoprotein diacylglyceryl transferase (EC 2.5.1.145). Genes: lgt (PRIP_04153, W7D9T3)
  L-cysteinyl-[prolipoprotein] + a 1,2-diacyl-sn-glycero-3-phospho-(1'-sn-glycerol) = an S-1,2-diacyl-sn-glyceryl-L-cysteinyl-[prolipoprotein] + sn-glycerol 1-phosphate + H(+) [RHEA:56712]
